Lipid A biosynthesis in Prevotella melaninogenica ATCC 25845

Genome GCF_000144405.1 (Bacteroidota); 9 of 9 orthologous groups present.

- LpxA, Acyl-[acyl carrier protein]--UDP-N-acetylglucosamine O-acyltransferase (COG1043; EC 2.3.1.129): HMPREF0659_RS02435 (WP_013264784.1, 260 aa), HMPREF0659_RS04090 (WP_013264060.1, 256 aa)
  a (3R)-hydroxyacyl-[ACP] + UDP-N-acetyl-alpha-D-glucosamine = a UDP-3-O-[(3R)-3-hydroxyacyl]-N-acetyl-alpha-D-glucosamine + holo-[ACP]
- LpxC, UDP-3-O-acyl-N-acetylglucosamine deacetylase (COG0774; EC 3.5.1.108): HMPREF0659_RS04085 (WP_013264911.1, 462 aa)
  a UDP-3-O-[(3R)-3-hydroxyacyl]-N-acetyl-alpha-D-glucosamine + H2O = a UDP-3-O-[(3R)-3-hydroxyacyl]-alpha-D-glucosamine + acetate
- LpxD, UDP-3-O-[3-hydroxymyristoyl] glucosamine N-acyltransferase (COG1044; EC 2.3.1.191): HMPREF0659_RS04080 (WP_013263969.1, 346 aa)
  a UDP-3-O-[(3R)-3-hydroxyacyl]-alpha-D-glucosamine + a (3R)-hydroxyacyl-[ACP] = a UDP-2-N,3-O-bis[(3R)-3-hydroxyacyl]-alpha-D-glucosamine + holo-[ACP] + H(+)
- LpxB, Lipid A disaccharide synthetase (COG0763; EC 2.4.1.182): HMPREF0659_RS05385 (WP_013264118.1, 399 aa)
  a lipid X + a UDP-2-N,3-O-bis[(3R)-3-hydroxyacyl]-alpha-D-glucosamine = a lipid A disaccharide + UDP + H(+)
- LpxK, Tetraacyldisaccharide-1-P 4'-kinase (Lipid A 4'-kinase) (COG1663; EC 2.7.1.130): HMPREF0659_RS04200 (WP_044045867.1, 393 aa)
  a lipid A disaccharide + ATP = a lipid IVA + ADP + H(+)
- KdsA, 3-deoxy-D-manno-octulosonic acid (KDO) 8-phosphate synthase (COG2877; EC 2.5.1.55): HMPREF0659_RS03310 (WP_004360898.1, 252 aa)
  D-arabinose 5-phosphate + phosphoenolpyruvate + H2O = 3-deoxy-alpha-D-manno-2-octulosonate-8-phosphate + phosphate
- KdsB, CMP-2-keto-3-deoxyoctulosonic acid synthetase (COG1212; EC 2.7.7.38): HMPREF0659_RS08730 (WP_013265234.1, 246 aa)
  3-deoxy-alpha-D-manno-oct-2-ulosonate + CTP = CMP-3-deoxy-beta-D-manno-octulosonate + diphosphate
- KdtA, 3-deoxy-D-manno-octulosonic-acid transferase (COG1519; EC 2.4.99.12;EC 2.4.99.13): HMPREF0659_RS01420 (WP_044045814.1, 411 aa)
  a lipid IVA + CMP-3-deoxy-beta-D-manno-octulosonate = an alpha-Kdo-(2->6)-lipid IVA + CMP + H(+); an alpha-Kdo-(2->6)-lipid IVA + CMP-3-deoxy-beta-D-manno-octulosonate = an alpha-Kdo-(2->4)-alpha-Kdo-(2->6)-lipid IVA + CMP + H(+)
- LpxP, Palmitoleoyl-ACP: Kdo2-lipid-IV acyltransferase (COG1560; EC 2.3.1.242): HMPREF0659_RS07015 (WP_013264548.1, 324 aa)
  (9Z)-hexadecenoyl-[ACP] + alpha-Kdo-(2->4)-alpha-Kdo-(2->6)-lipid IVA (E. coli) = (9Z)-hexadecenoyl-(Kdo)2-lipid IVA (E. coli) + holo-[ACP]
